Pantothenate/CoA biosynthesis in Roseburia hominis A2-183

Genome GCF_000225345.1 (Clostridia); 7 of 13 orthologous groups present.

- PanB, Ketopantoate hydroxymethyltransferase (COG0413; EC 2.1.2.11): RHOM_RS00045 (WP_014078232.1, 275 aa)
- PanE, Ketopantoate reductase (COG1893; EC 1.1.1.169): RHOM_RS09880 (WP_014080170.1, 309 aa)
- PanD, Aspartate 1-decarboxylase (COG0853; EC 4.1.1.11): RHOM_RS00055 (WP_014078234.1, 127 aa)
- PanC, Pantothenate synthetase (pantoate--beta-alanine ligase, AMP-forming) (COG0414; EC 6.3.2.1): RHOM_RS00050 (WP_014078233.1, 282 aa)
- CoaBC, Phosphopantothenoylcysteine synthetase (COG0452; EC 4.1.1.36;EC 6.3.2.5): RHOM_RS02870 (WP_014078749.1, 412 aa)
- CoaD, Phosphopantetheine adenylyltransferase (COG0669; EC 2.7.7.3): RHOM_RS07195 (WP_014079627.1, 161 aa)
- CoaE, Dephospho-CoA kinase (COG0237; EC 2.7.1.24): RHOM_RS09725 (WP_014080137.1, 199 aa)
Not found in this genome: GadA (COG0076), aPPS (COG1701), CoaA (COG1072), PanK (COG5146), PoK (COG1829), CAB4 (COG1019)
